Amino acid metabolism > biosynthesis > aspartate family > aspartate-derived amino acids > lysine > diaminopimelate epimerase
Daucus carota, MapMan bin assignment (PLAZA 5.0)

Identifier: 4.1.2.2.3.4
Parent bin: Amino acid metabolism > biosynthesis > aspartate family > aspartate-derived amino acids > lysine

Genes assigned to this bin (1):
- DCAR_009258
